L-methionine biosynthesis via salvage pathway in Deinococcus cellulosilyticus NBRC 106333 = KACC 11606

Class: Amino-acid biosynthesis. Proteins placed by automatic annotation (unreviewed entries).

Other members. Genes: DC3_32920 (A0A511N5A3)
